Organism: Neohortaea acidophila. Proteins placed by automatic annotation (unreviewed entries).

Other members. Genes: BDY17DRAFT_317622 (A0A6A6PPW0)

Pathway: L-lysine degradation via saccharopine pathway (amino-acid degradation) in Neohortaea acidophila.
